Pathway: Terpenoid backbone biosynthesis - Bacteroides cellulosilyticus
KEGG pathway bcel00900
Organism: Bacteroides cellulosilyticus (Prokaryotes > Bacteria > Bacteroidota > Bacteroides)
Projected from a reference pathway through KEGG orthologs, so not all of it need apply to this organism.
Class: Metabolism > Metabolism of terpenoids and polyketides

Terpenoids, also known as isoprenoids, are a large class of natural products consisting of isoprene (C5) units. There are two biosynthetic pathways, the mevalonate pathway and the non-mevalonate pathway or the MEP/DOXP pathway, for the terpenoid building blocks: isopentenyl diphosphate (IPP) and dimethylallyl diphosphate (DMAPP). The action of prenyltransferases then generates higher-order building blocks: geranyl diphosphate (GPP), farsenyl diphosphate (FPP), and geranylgeranyl diphosphate (GGPP), which are the precursors of monoterpenoids (C10), sesquiterpenoids (C15), and diterpenoids (C20), respectively. Condensation of these building blocks gives rise to the precursors of sterols (C30) and carotenoids (C40). The MEP/DOXP pathway is absent in higher animals and fungi, but in green plants the MEP/DOXP and mevalonate pathways co-exist in separate cellular compartments. The MEP/DOXP pathway, operating in the plastids, is responsible for the formation of essential oil monoterpenes and linalyl acetate, some sesquiterpenes, diterpenes, and carotenoids and phytol. The mevalonate pathway, operating in the cytosol, gives rise to triterpenes, sterols, and most sesquiterpenes.

C5 isoprenoid biosynthesis, non-mevalonate pathway (module M00096, partly present):
1) D-Glyceraldehyde 3-phosphate + Pyruvate <=> 1-Deoxy-D-xylulose 5-phosphate. Pyruvate + D-Glyceraldehyde 3-phosphate <=> 1-Deoxy-D-xylulose 5-phosphate + CO2 (R05636, EC 2.2.1.7). Catalysed by 1-deoxy-D-xylulose-5-phosphate synthase: dxs (BcellWH2_04033).
2) 1-Deoxy-D-xylulose 5-phosphate => 2-C-Methyl-D-erythritol 4-phosphate. 2-C-Methyl-D-erythritol 4-phosphate + NADP+ <=> 1-Deoxy-D-xylulose 5-phosphate + NADPH + H+ (R05688, EC 1.1.1.267). Catalysed by 1-deoxy-D-xylulose-5-phosphate reductoisomerase: dxr (BcellWH2_01401).
3) 2-C-Methyl-D-erythritol 4-phosphate => 4-(Cytidine 5'-diphospho)-2-C-methyl-D-erythritol. 2-C-Methyl-D-erythritol 4-phosphate + CTP <=> 4-(Cytidine 5'-diphospho)-2-C-methyl-D-erythritol + Diphosphate (R05633, EC 2.7.7.60). Catalysed by 2-C-methyl-D-erythritol 4-phosphate cytidylyltransferase: ispD2 (BcellWH2_01765).
4) 4-(Cytidine 5'-diphospho)-2-C-methyl-D-erythritol => 2-Phospho-4-(cytidine 5'-diphospho)-2-C-methyl-D-erythritol. 4-(Cytidine 5'-diphospho)-2-C-methyl-D-erythritol + ATP <=> 2-Phospho-4-(cytidine 5'-diphospho)-2-C-methyl-D-erythritol + ADP (R05634, EC 2.7.1.148). Catalysed by 4-diphosphocytidyl-2-C-methyl-D-erythritol kinase: ispE (BcellWH2_00555).
5) 2-Phospho-4-(cytidine 5'-diphospho)-2-C-methyl-D-erythritol => 2-C-Methyl-D-erythritol 2,4-cyclodiphosphate. 2-Phospho-4-(cytidine 5'-diphospho)-2-C-methyl-D-erythritol <=> 2-C-Methyl-D-erythritol 2,4-cyclodiphosphate + CMP (R05637, EC 4.6.1.12). Catalysed by 2-C-methyl-D-erythritol 2,4-cyclodiphosphate synthase: ispF (BcellWH2_01860).
6) 2-C-Methyl-D-erythritol 2,4-cyclodiphosphate => 1-Hydroxy-2-methyl-2-butenyl 4-diphosphate. 2-C-Methyl-D-erythritol 2,4-cyclodiphosphate + 2 Reduced ferredoxin <=> 1-Hydroxy-2-methyl-2-butenyl 4-diphosphate + H2O + 2 Oxidized ferredoxin (R08689, EC 1.17.7.1). Catalysed by (E)-4-hydroxy-3-methylbut-2-enyl-diphosphate synthase: ispG (BcellWH2_03244). Alternatively: 1-Hydroxy-2-methyl-2-butenyl 4-diphosphate + H2O + Oxidized flavodoxin <=> 2-C-Methyl-D-erythritol 2,4-cyclodiphosphate + Reduced flavodoxin (R10859, EC 1.17.7.3). Catalysed by (E)-4-hydroxy-3-methylbut-2-enyl-diphosphate synthase: ispG.
7) 1-Hydroxy-2-methyl-2-butenyl 4-diphosphate => Isopentenyl diphosphate. 1-Hydroxy-2-methyl-2-butenyl 4-diphosphate + 2 Reduced ferredoxin + 2 H+ <=> Isopentenyl diphosphate + 2 Oxidized ferredoxin + H2O (R05884, EC 1.17.7.4). Catalysed by 4-hydroxy-3-methylbut-2-en-1-yl diphosphate reductase: ispH (BcellWH2_01538).
8) Isopentenyl diphosphate <=> Dimethylallyl diphosphate. Reaction R01123. No gene is listed for this step.

C10-C20 isoprenoid biosynthesis, bacteria (module M00364, partly present):
1) Dimethylallyl diphosphate + Isopentenyl diphosphate => Geranyl diphosphate. Dimethylallyl diphosphate + Isopentenyl diphosphate <=> Diphosphate + Geranyl diphosphate (R01658, EC 2.5.1.1). Catalysed by geranylgeranyl diphosphate synthase, type II: BcellWH2_01534.
2) Geranyl diphosphate + Isopentenyl diphosphate => trans,trans-Farnesyl diphosphate. Geranyl diphosphate + Isopentenyl diphosphate <=> Diphosphate + trans,trans-Farnesyl diphosphate (R02003, EC 2.5.1.10). Catalysed by geranylgeranyl diphosphate synthase, type II: BcellWH2_01534.
3) trans,trans-Farnesyl diphosphate + Isopentenyl diphosphate => Geranylgeranyl diphosphate. trans,trans-Farnesyl diphosphate + Isopentenyl diphosphate <=> Diphosphate + Geranylgeranyl diphosphate (R02061, EC 2.5.1.29). Catalysed by geranylgeranyl diphosphate synthase, type II: BcellWH2_01534.

Further reactions:
1-Hydroxy-2-methyl-2-butenyl 4-diphosphate => Dimethylallyl diphosphate. Dimethylallyl diphosphate + 2 Oxidized ferredoxin + H2O <=> 1-Hydroxy-2-methyl-2-butenyl 4-diphosphate + 2 Reduced ferredoxin + 2 H+ (R08210, EC 1.17.7.4). Catalysed by 4-hydroxy-3-methylbut-2-en-1-yl diphosphate reductase: ispH.
trans,trans-Farnesyl diphosphate => di-trans,poly-cis-Undecaprenyl diphosphate. trans,trans-Farnesyl diphosphate + 8 Isopentenyl diphosphate <=> di-trans,poly-cis-Undecaprenyl diphosphate + 8 Diphosphate (R06447, EC 2.5.1.31). Catalysed by undecaprenyl diphosphate synthase: ispU (BcellWH2_02150).
trans,trans-Farnesyl diphosphate => all-trans-Octaprenyl diphosphate. trans,trans-Farnesyl diphosphate + 5 Isopentenyl diphosphate <=> all-trans-Octaprenyl diphosphate + 5 Diphosphate (R09248, EC 2.5.1.90). Catalysed by octaprenyl-diphosphate synthase: sdsA (BcellWH2_02681).
